One subsystem of Mouse-GEM, a genome-scale metabolic model of Mus musculus, version 2.1.0: 1652 reactions (part 2 of 2).

Boundary reactions, extracellular, both ways: Histidyl-Arginyl-Serine; Histidyl-Aspartate; Histidyl-Cystyl-Cysteine; Histidyl-Glutaminyl-Alanine; Histidyl-Glutamate; Histidyl-Glutamyl-Glutamine; Histidyl-Glycyl-Lysine; Histidyl-Histidyl-Lysine; Histidyl-Lysyl-Alanine; Histidyl-Lysyl-Glutamate; Histidyl-Lysyl-Isoleucine; Histidyl-Lysyl-Threonine; Histidyl-Lysyl-Valine; Histidyl-Methionine; Histidyl-Methionyl-Glutamine; Histidyl-Phenylalanyl-Arginine; Histidyl-Prolyl-Lysine; Histidyl-Tryptophanyl-Histidine; Isoleucyl-Arginyl-Isoleucine; Isoleucyl-Asparaginyl-Histidine; Isolecyl-Aspartate; Isolecyl-Glutaminyl-Glutamate; Isolecyl-Glycyl-Arginine; Isolecyl-Prolyl-Lysine; Isolecyl-Seryl-Arginine; Isolecyl-Tryptophanyl-Tyrosine; Leucyl-Alanyl-Arginine; Leucyl-Asparaginyl-Aspartate; Leucyl-Aspartyl-Lysine; Leucyl-Leucyl-Tryptophan; Leucyl-Proline; Leucyl-Prolyl-Arginine; Leucyl-Seryl-Tryptophan; Leucyl-Tryptophan; Leucyl-Tryptophanyl-Arginine; Leucyl-Tyrosyl-Tyrosine; Leucyl-Valine; Lysyl-Arginyl-Leucine; Lysyl-Cysteinyl-Histidine; Lysyl-Glutaminyl-Phenylalanine; Lysyl-Glutamyl-Glutamate; Lysyl-Lysyl-Lysine; Lysyl-Phenylalanyl-Isoleucine; Lysyl-Tryptophanyl-Arginine; Lysyl-Tyrosyl-Isoleucine; Lysyl-Valyl-Phenylalanine; Lysyl-Valyl-Tryptophan; Methionyl-Arginyl-Leucine; Methionyl-Asparaginyl-Tyrosine; Methionyl-Glutaminyl-Tyrosine; Methionyl-Glycyl-Arginine; Methionyl-Histidyl-Lysine; Methionyl-Methionyl-Isoleucine; Methionyl-Phenylalanyl-Arginine; Methionyl-Tryptophanyl-Phenylalanine; Phenylalanyl-Asparaginyl-Methionine; Phenylalanyl-Aspartate; Phenylalanyl-Glutaminyl-Phenylalanine; Phenylalanyl-Leucine; Phenylalanyl-Leucyl-Aspartate; Phenylalanyl-Leucyl-Histidine; Phenylalanyl-Lysyl-Alanine; Phenylalanyl-Lysyl-Proline; Phenylalanyl-Phenylalanine; Phenylalanyl-Phenylalaninyl-Asparagine; Phenylalanyl-Phenylalaninyl-Threonine; Phenylalanyl-Prolyl-Arginine; Phenylalanyl-Seryl-Tryptophan; Phenylalanyl-Threonyl-Lysine; Phenylalanyl-Tryptophanyl-Leucine; Phenylalanyl-Tyrosine; Phenylalanyl-Tyrosinyl-Glutamine; Phenylalanyl-Tyrosinyl-Lysine; Prolyl-Arginyl-Aspartate; Prolyl-Arginyl-Cysteine; Prolyl-Asparaginyl-Cysteine; Prolyl-Cysteine; Prolyl-Glutaminyl-Proline; Prolyl-Glutamatsyl-Lysine; Prolyl-Histidine; Prolyl-Histidyl-Tyrosine; Prolyl-Leucyl-Arginine; Prolyl-Lysyl-Proline; Prolyl-Phenylalanine; Prolyl-Prolyl-Arginine; Prolyl-Prolyl-Proline; Prolyl-Tryptophanyl-Lysine; Prolyl-Tryptophanyl-Threonine; Prolyl-Valyl-Glutamine; Seryl-Arginyl-Alanine; Seryl-Arginyl-Tryptophan; Seryl-Cysteinyl-Arginine; Seryl-Glycyl-Glutamate; Seryl-Lysyl-Histidine; Seryl-Phenylalanyl-Lysine; Seryl-Tryptophanyl-Histidine; Threonyl-Arginyl-Tyrosine; Threonyl-Asparaginyl-Tyrosine; Threonyl-Glutaminyl-Glutamate; Threonyl-Glutaminyl-Tyrosine; Threonyl-Histidinyl-Histidine; Threonyl-Isoleucyl-Arginine; Threonyl-Methionyl-Arginine; Threonyl-Phenylalanyl-Arginine; Threonyl-Seryl-Arginine; Threonyl-Threonyl-Arginine; Threonyl-Tyrosyl-Methionine; Tryptophanyl-Alanyl-Proline; Tryptophanyl-Arginyl-Alanine; Tryptophanyl-Aspartyl-Aspartate; Tryptophanyl-Glutaminyl-Glutamine; Tryptophanyl-Glutamyl-Glycine; Tryptophanyl-Glutamyl-Leucine; Tryptophanyl-Glutamyl-Proline; Tryptophanyl-Glutamyl-Tyrosine; Tryptophanyl-Glycyl-Leucine; Tryptophanyl-Glycyl-Phenylalanine; Tryptophanyl-Glycyl-Valine; Tryptophanyl-Histidyl-Methionine; Tryptophanyl-Isoleucyl-Lysine; Tryptophanyl-Isoleucyl-Tryptophan; Tryptophanyl-Leucyl-Valine; Tryptophanyl-Lysine; Tryptophanyl-Methionyl-Arginine; Tryptophanyl-Methionyl-Valine; Tryptophanyl-Phenylalanine; Tryptophanyl-Prolyl-Glycine; Tryptophanyl-Prolyl-Leucine; Tryptophanyl-Prolyl-Valine; Tryptophanyl-Seryl-Tyrosine; Tryptophanyl-Threonyl-Glutamate; Tryptophanyl-Threonyl-Isoleucine; Tryptophanyl-Threonyl-Tyrosine; Tryptophanyl-Tyrosyl-Glutamine; Tryptophanyl-Tyrosyl-Tyrosine; Tryptophanyl-Valyl-Aspartate; Tyrosyl-Alanine; Tyrosyl-Alaninyl-Phenylalanine; Tyrosyl-Arginyl-Glutamate; Tyrosyl-Arginyl-Serine; Tyrosyl-Aspartyl-Arginine; Tyrosyl-Cysteinyl-Glycine; Tyrosyl-Cysteinyl-Threonine; Tyrosyl-Glutamate; Tyrosyl-Leucyl-Arginine; Tyrosyl-Phenylalanyl-Tyrosine; Tyrosyl-Threonine; Tyrosyl-Tryptophanyl-Phenylalanine; Tyrosyl-Tyrosine; Tyrosyl-Valyl-Methionine.

Boundary reactions, extracellular, both ways: Valyl-Arginyl-Glycine; Valyl-Histidyl-Asparagine; Valyl-Leucyl-Phenylalanine; Valyl-Lysyl-Tyrosine; Valyl-Phenylalanyl-Arginine; Valyl-Prolyl-Tryptophan; Valyl-Seryl-Arginine; Valyl-Tryptophanyl-Phenylalanine; Valyl-Tryptophanyl-Valine; Valyl-Valine; Tryptophanyl-Glycyl-Aspartate; SM pool; L-Homocystine; core 4; F1alpha; D-Galactosamine; glcnac-alpha-1,4-core 1; Menaquinone-10; Menaquinone-11; Menaquinone-7; Menaquinone-9; de-Fuc form of PA6 (wo peptide linkage); lipoamide; N-acetylgalactosamine; N-acetylneuraminate; creatine-phosphate; cis-aconitate; azelaic acid; phosphatidate-LD-TAG pool; O-methylhippurate; glycogenin G4G4; 3alpha,7alpha-dihydroxy-5beta-cholestanate; 3alpha,7alpha,12alpha-trihydroxy-5beta-cholestanate; 5beta-cholestane-3alpha,7alpha,26-triol; 7alpha-hydroxycholest-4-en-3-one; 7alpha,12alpha-dihydroxycholest-4-en-3-one; 7-Ketolithocholate; 2-oxobutyrate; Glutarate; D-gluconic acid; fumarate; Glycylleucine; Glycyl-Phenylalanine; Glycylproline; malate; PPi; indoleacetate; NH4+; galactitol; D-glucarate; glucuronate; maltohexaose; putrescine; spermidine; xanthine; 4-hydroxybenzoate; 3,4-dihydroxyphenylacetate; Menaquinone-8; Indole; Methanethiol; phenylpyruvate; tyramine; 2-hydroxyphenylacetate; lanosterol; vanillylmandelate; glyoxalate; 2-methylbutyrylglycine; 3-methylcrotonoylglycine; isovalerylglycine; N-Acetyl-Tyrosine; Succinylacetone; Vanil-Lactate; N-Acetylvanilalanine; 2-Hydroxy-3-Methyl-Valerate; 2-Hydroxy-Isovalerate; 2-Methyl-3-Hydroxy-Butyrate; 2-Methyl-3-Hydroxy-Valerate; 3-Hydroxy-3-Methyl-Glutarate; 3-Methyl-Glutaconate; 3-Methyl-Glutarate; Propionyl-Glycine; Mevalonate-Lactone; Tiglyl Glycine; 3-Hydroxy-Glutarate; Glutaconate; 3-Hydroxy-Adipate; 3-hydroxy-sebacic acid; 3-hydoxy-suberic acid; 5-hydroxyhexanoic acid; 7-Hydroxy-Octanoate; ethylmalonic acid; Hexanoyl-Glycine; Methyl-Succinate; Suberyl-Glycine; 4-Hydroxy-Butyrate; 2-Hydroxy-Isocaproate; (S)-2-hydroxyglutarate; 7Z,10Z-hexadecadienoic acid; (Z,Z,Z)-7,10,13-hexadecatrienoic acid; trans-delta-2-heptadecanoic acid; trans,cis,cis-2,11,14-eicosatrienoic acid; 5,8,11,14,17-eicosapentenoic acid; isobutyrylglycine; N-acetyl-L-cysteine; 4-coumarate; succinate semialdehyde; 15(R)-HEPE; ecgonine-methyl ester; 12-hydroxy-arachidonate; 18-hydroxy-arachidonate; squalene; 5-guanidino-2-oxopentanoate; 4-androstene-3,17-dione; dehydroepiandrosterone; 16alpha-hydroxydehydroepiandrosterone; 5alpha-androstane-3,17-dione; 5alpha-androstane-3alpha,17beta-diol; estrone; 2-hydroxyestrone; 2-hydroxyestradiol-17beta; 2-methoxyestrone; 2-methoxyestradiol-17beta; 21-hydroxyallopregnanolone; 11-deoxycortisol; 11-deoxycorticosterone; pregnenolone; allopregnanolone; 17alpha-hydroxyprogesterone; 17alpha-hydroxypregnenolone; 5alpha-pregnane-3,20-dione; cholesterol-ester-palm; pregnenolone sulfate; 17alpha-hydroxypregnenolone sulfate; 24-hydroxycholesterol; 26-hydroxycholesterol; 25-hydroxycholesterol; desmosterol; cholesterol-sulfate; 3-iodo-L-tyrosine; 3,5-diiodo-L-tyrosine; 13-cis-retinoate; 9-cis-retinoate; 2,5-dihydroxybenzoate; 3,4-dihydroxymandelate; formyl-N-acetyl-5-methoxykynurenamine; peroxynitrite; (18R)-HEPE; 5(S)-HEPE; 5,15-DiHETE; 15-deoxy-prostaglandin J2.

Boundary reactions, extracellular, both ways: 11-dehydro-thromboxane B2; 4-hydroxy-2-nonenal; homocysteine-thiolactone; gamma-glutamyl-cysteine; N8-acetylspermidine; 5-methoxytryptophol; melatonin; 6-hydroxymelatonin; tryptamine; picolinic acid; N-methylsalsolinol; salsolinol; uroporphyrin I; N-methylhistamine; porphobilinogen; 1,3-diaminopropane; methylamine; propane-1,2-diol; S-adenosylmethioninamine; L-xylulose; D-xylulose; malonic-dialdehyde; sphingosine; hexadecenoylcarnitine(9); imidazole-4-acetate; 5-hydroxytryptophol; 5,10-methylene-THF; protoporphyrin; aminoacetone; quinonoid dihydrobiopterin; sphinganine; selenomethionine; N1-acetylspermidine; calcitriol; (2S)-pristanic acid; 12,13-hydroxyoctadec-9(z)-enoate; 9,10-hydroxyoctadec-12(Z)-enoate; fructose-1,6-bisphosphate; cocaine; 5-amino-2-oxopentanoic acid; Very Low Density Lipoprotein; Intermediate Density Lipoprotein; Low Density Lipoprotein; High Density Lipoprotein; apoB100; apoC1; apoC2; apoC3; apoE; Dopamine 4-O-Sulphate; Dopamine-4-O-Glucuronide; Dopamine-3-O-Glucuronide; 5-S-glutathionyl-aminochrome reduced; 5-S-Cysteinyldopamine; 5-S-glutathionyl-dopamine; 6,7-dihydroxy-1,2,3,4-tetrahydroisoquinoline; 1,2-dehydrosalsolinol; GD3; glucosylceramide pool; GM3; CMP-N-acetylneuraminate; GD2; GD1a; 3,4-Dihydroxyphenylethanol; PI pool; 12(S)-HHT; 5-S-glutathionyl-L-dopa; 5-S-Cysteinylglycine Dopa; 5-S-cysteinyldopa; GA1; GM1alpha; GM2alpha; Ganglioside Gm1; GM1b; GD1b; GT1b; NADH; 12-dehydrocholic acid; 3-dehydrochenodeoxycholic acid; 3-dehydrocholic acid; 3-dehydro-Deoxycholate; 3-dehydro-Lithocholate; 7-dehydrochenodeoxycholic acid; 7-dehydrocholic acid; Cholic acid-24glucuronide, CA-24G; Cholic acid 3-sulfate; Chenodeoxycholic acid-24glucuronide, CDCA-24G; Chenodeoxycholic acid-3glucuronide, CDCA-3G; Coprostanol; Deoxycholic acid-24glucuronide, CDA-24G; Deoxycholic acid-3glucuronide, CDA-3G; Deoxycholic acid 3-sulfate; Glycocholic acid 3-sulfate; Glycochenodeoxycholic acid 3-sulfate; Glycodeoxycholic acid 3-sulfate; Glycoursodeoxycholic acid 3-sulfate; Hyocholic acid-24glucuronide, HCA-24G; Hyocholic acid-6glucuronide, HCA-6G; Hyodeoxycholic acid-24glucuronide, HDCA-24G; Hyodeoxycholic acid-6glucuronide, HDCA-6G; isochenodeoxycholic acid; isocholic acid; Lithocholic acid-24glucuronide, CDCA-24G; Lithocholic acid-3glucuronide, CDCA-3G; Lithocholic acid 3-sulfate; Taurocholic acid 3-sulfate; Taurochenodeoxycholic acid 3-sulfate; Taurodeoxycholic acid 3-sulfate; Tauroursodeoxycholic acid 3-sulfate; ursocholic acid; Ursodeoxycholic acid 3-sulfate; 12-HT or M-VI, 12-hydroxy tacrolimus; 13,31-O-Didesmethyl-tacrolimus; 13-O-desmethyl tacrolimus, 13-DMT or M-I; 1,4-Dihydroxy-midazolam; 13,15-O-didesmethyl tacrolimus; 15,31-O-Didesmethyl-tacrolimus; 15-DMT or M-III, 15-O-desmethyl tacrolimus; 1-hydroxy S-ibuprofen; 1-hydroxy S-ibuprofen-glucuronide; 1'-OH-midazolam-glucuronide; 1'-OH-midazolam; 2-hydroxy-atorvastatin-acid / ortho-hydroxy-atorvastatin acid; 2-hydroxy-atorvastatin-acyl-glucuronide; 2-hydroxy-atorvastatin-lactone / ortho-hydroxy-atorvastatin lactone; 2-hydroxy-atorvastatin-lactone-glucuronide; 2-hydroxy-R-ibuprofen; 2-hydroxy-S-ibuprofen; 2-hydroxy S-ibuprofen-glucuronide; 31-DMT or M-II, 31-O-desmethyl tacrolimus; 3'-alpha,5'beta-dihydroxy-pravastatin / 3'-alpha5'beta6'beta-trihydroxy pravastatin; 3',5'-dihydrodiol-simvastatin-lactone form; 3-hydroxy R-ibuprofen; 3-hydroxy S-ibuprofen; 3-hydroxy S-ibuprofen-glucuronide; 3''-hydroxy-lovastatin acid form; 3'-S-hydroxy-pravastatin; 3'-S-hydroxy-pravastatin-tetranor; 3'-hydroxy-simvastatin-acid form; 3-alpha-iso-pravastatin; 3-hydroxy-acetaminophen; 4-beta-OH-gliclazide; 4-hydroxy-atorvastatin-acid / para-hydroxy-atorvastatin acid; 4-hydroxy-atorvastatin-lactone / para-hydroxy-atorvastatin lactone; 4-OH-midazolam-glucuronide; 4-OH-midazolam; 3-keto-5,6,-dihydroxy-pravastatin; 5,6-epoxy-3-alpha-iso-pravastatin; 5-hydroxy-fluvastatin; 5-hydroxy-fluvastatin-glucuronide.

Boundary reactions, extracellular, both ways: 6-alpha-OH-gliclazide; 6-beta-OH-gliclazide; 6-beta-OH-gliclazide-glucuronide; 6'-beta-carboxy-simvastatin-acid form; 6-epipravastatin; 6'-beta-hydroxy-lovastatin lactone form; 6'-beta-hydroxy-methyl-simvastatin-acid form; 6'-beta-hydroxy simvastatin acid; 6'-exomethylene-lovastatin-acid form; 6'-exomethylene-lovastatin lactone form; 6-hydroxy-fluvastatin; 6-hydroxy-fluvastatin-glucuronide; 7-alpha-OH-gliclazide; 7-beta-OH-gliclazide; 7-beta-OH-gliclazide-glucuronide; 7-hydroxy-3-alpha-iso-pravastatin; acetaminophen/paracetamol; Acetaminophen glucuronide; acetaminophen-glutathione-conjugate; allopurinol; AM19 (cyclosporine); AM1A4N (cyclosporine); AM1Ac (cyclosporine); AM1A (cyclosporine); AM1AL (cyclosporine); AM1c4N9 (cyclosporine); AM1c9 (cyclosporine); AM1c (cyclosporine); AM1c-glucuronide (cyclosporine); AM1 (cyclosporine); AM4N9 (cyclosporine); AM4N (cyclosporine); AM9 (cyclosporine); atorvastatin-acid; atorvastatin-lactone; R-carboxy ibuprofen; S-carboxy ibuprofen; S-carboxy ibuprofen glucuronide; carboxy-gliclazide; cerivastatin; cerivastatin-M1; cerivastatin-M23; cerivastatin-M24; cyclosporine; cyclosporine-sulphate; cysteine-conjugate-acetaminophen; deoxy-fluvastatin-dinor; N-desisopropyl-fluvastatin; dehydro-gliclazide; desacyl dehydro-pravastatin; 31-O-Desmethyl,19-Hydroxy,37, 39-Epoxy-tacrolimus; fluvastatin; des-isopropyl-dihydro-fluvastatin-tetranor; des-isopropyl-dihydro-fluvastatin-tetranor-glucuronide; glucuronide-conjugate of 3-methoxy-acetaminophen; Gliclazide; glucuronide-thiomethyl-acetaminophen conjugate; ibuprofen-R; ibuprofen-S; ibuprofen acyl glucuronide; 3'-hydroxy-iso-delta-4',5'-hydroxy acid form of lovastatin; Losartan-E3174/ losartan-M6; Losartan; Losartan-N1-glucuronide; Losartan-M1; Losartan-M2; Losartan-M4 (glucuronide derivative); Losartan-M5; Losartan-N2-glucuronide / Losartan-M7; lovastatin lactone form; Midazolam; Midazolam-glucuronide; acetaminophen-mercapturate-conjugate/N-acetyl-cysteine-acetaminophen; Methyl-hydroxy-gliclazide; N-desmethyl-rosuvastatin; acid metabolite of nifedipine; lactone form of nifedipine; Nitropyridine metabolite of nifedipine; hydroxy metabolite of nifedipine; oxypurinol; oxypurinol-1-riboside; oxypurinol-7-riboside; des-isoproylpropionic-acid-fluvastatin; pitavastatin; pitavastatin-lactone; pitavastatin-M3; pravastatin; pravastatin glucuronide; rosuvastatin; rosuvastatin-5S-lactone; sulphate-conjugate-3-methoxy-acetaminophen; simvastatin lactone form; simvastatin dihydroxy acid form; sulphate-conjugate of thiomethyl-acetaminophen; sulphate-conjugate-acetaminophen; Tacrolimus; taurine conjugate of S-ibuprofen; threo-isomer of fluvastain; trans-lactone-fluvastatin; Torasemide; Torasemide-M1; Torasemide-M3; Torasemide-M5; triol metabolite of pravastatin; thiomethyl-sulphoxide-acetaminophen-glucuronide; thiomethyl-sulphoxide-acetaminophen-sulphate; 1-alpha,25-dihydroxyvitamin D2; 2-arachidonoylglycerol; TAG-chylomicron pool; 1,2-diacylglycerol-chylomicron pool; fatty acid-chylomicron pool; 1-acylglycerol-chylomicron pool; 1,2-diacylglycerol-VLDL pool; fatty acid-VLDL pool; 1-acylglycerol-VLDL pool; fatty acid-uptake pool; (10Z)-heptadecenoic acid; (11Z,14Z,17Z)-eicosatrienoic acid; (13Z)-eicosenoic acid; (13Z)-octadecenoic acid; (13Z,16Z)-docosadienoic acid; (7Z)-octadecenoic acid; (7Z)-tetradecenoic acid; 10,13,16,19-docosatetraenoic acid; (10Z,13Z,16Z)-docosatrienoic acid; 12,15,18,21-tetracosatetraenoic acid; 13,16,19-docosatrienoic acid; 7-palmitoleic acid; 8,11-eicosadienoic acid; 9-eicosenoic acid; 9-heptadecylenic acid; cis-cetoleic acid; heneicosanoic acid; mead acid; nonadecylic acid; physeteric acid; tricosanoic acid; tridecylic acid; ximenic acid; bile-PC pool; retinyl palmitate; Li+; guanidine; metformin; quinidine; Mg2+; Cu2+; cimetidine; (2R)-pristanic acid; 1,2-D-glucosyl-5-D-(galactosyloxy)-L-lysine-procollagen.

Boundary reactions, extracellular, both ways: (S)-dihydroorotate; (R)-2-hydroxyglutarate.

Subsystem: Exchange/demand reactions